Organism: Ramlibacter humi. Proteins placed by automatic annotation (unreviewed entries).

Sub-pathway: phenylpyruvate from prephenate
Step 1 of 1: prephenate dehydratase (EC 4.2.1.51); chorismate mutase (EC 5.4.99.5). Genes: pheA (EZ216_14455, A0A4Z0BLU2)
  prephenate + H(+) = 3-phenylpyruvate + CO2 + H2O [RHEA:21648]
  chorismate = prephenate [RHEA:13897]

Pathway: L-phenylalanine biosynthesis (amino-acid biosynthesis) in Ramlibacter humi.
